Photosynthesis > calvin cycle > ribulose-1,5-bisphosphat carboxylase/oxygenase (RuBisCo) activity > RuBisCo assembly > CPN60 chaperonin heterodimer > subunit alpha
Carpinus fangiana, MapMan bin assignment (PLAZA 5.0)

Identifier: 1.2.1.2.1.1
Parent bin: Photosynthesis > calvin cycle > ribulose-1,5-bisphosphat carboxylase/oxygenase (RuBisCo) activity > RuBisCo assembly > CPN60 chaperonin heterodimer

Genes assigned to this bin (2):
- Cfa000705
- Cfa021936
